DTTP biosynthesis in Loxodonta africana

Class: Pyrimidine metabolism. Proteins placed by automatic annotation (unreviewed entries).

Member: thymidylate synthase (EC 2.1.1.45). Genes: ENSLAFG00000014910.2 (G3TE40)
  dUMP + (6R)-5,10-methylene-5,6,7,8-tetrahydrofolate = 7,8-dihydrofolate + dTMP [RHEA:12104]
